Organism: Methanomicrobium antiquum DSM 21220, genome GCF_029633915.1 (Euryarchaeota); 14 of 21 orthologous groups of one pathway present.

- SUI1, Translation initiation factor 1 (eIF-1/SUI1) (COG0023): L1994_RS04185 (WP_278100433.1, 101 aa)
- Efp, Translation elongation factor P (EF-P)/translation initiation factor 5A (eIF-5A) (COG0231): L1994_RS06335 (WP_278098619.1, 126 aa)
- InfA, Translation initiation factor IF-1 (COG0361): L1994_RS08760 (WP_278100834.1, 108 aa)
- FusA, Translation elongation factor EF-G, a GTPase (COG0480): L1994_RS08420 (WP_278099004.1, 731 aa)
- InfB, Translation initiation factor IF-2, a GTPase (COG0532): L1994_RS07550 (WP_278098842.1, 603 aa)
- SUI2, Translation initiation factor 2, alpha subunit (eIF-2alpha) (COG1093): L1994_RS04610 (WP_278100511.1, 261 aa)
- GCD2, Translation initiation factor 2B subunit, eIF-2B alpha/beta/delta family (COG1184): L1994_RS08820 (WP_278099079.1, 310 aa)
- eRF1, Peptide chain release factor 1 (eRF1) (COG1503): L1994_RS00385 (WP_278099727.1, 331 aa), L1994_RS08380 (WP_278098996.1, 425 aa)
- GCD7, Translation initiation factor 2, beta subunit (eIF-2beta)/eIF-5 N-terminal domain (COG1601): L1994_RS08535 (WP_278099026.1, 203 aa)
- TIF6, Translation initiation factor 6 (eIF-6) (COG1976): L1994_RS04030 (WP_278100402.1, 219 aa)
- EFB1, Translation elongation factor EF-1beta (COG2092): L1994_RS10200 (WP_278099335.1, 86 aa)
- SelB, Selenocysteine-specific translation elongation factor SelB (COG3276): L1994_RS07795 (WP_278098884.1, 317 aa)
- TEF1, Translation elongation factor EF-1alpha (GTPase) (COG5256): L1994_RS08125 (WP_278098946.1, 425 aa)
- GCD11, Translation initiation factor 2, gamma subunit (eIF-2gamma, GTPase) (COG5257): L1994_RS10560 (WP_278099399.1, 411 aa)
Not found in this genome: TufA (COG0050), Pth (COG0193), PrfA (COG0216), Tsf (COG0264), InfC (COG0290), PrfB (COG1186), PrfC (COG4108)

Pathway or system: Translation factors.
